Organism: Lotus japonicus
Source: MapMan bin assignment (PLAZA 5.0)

Genes assigned to this bin (3):
- Lj3g0015983
- Lj4g0025571
- Lj4g0019776

MapMan bin: RNA processing > pre-mRNA splicing > U2-type-intron-specific major spliceosome > U2 small nuclear ribonucleoprotein particle (snRNP) > splicing factor 3B complex > component SF3B5
Identifier: 16.2.1.2.4.5
Parent bin: RNA processing > pre-mRNA splicing > U2-type-intron-specific major spliceosome > U2 small nuclear ribonucleoprotein particle (snRNP) > splicing factor 3B complex
